Phagosome in Brettanomyces bruxellensis
Subsystem of ecModel_batch (Yeast-Species-GEMs, ec_Dekkera_bruxellensis_GEM), a genome-scale metabolic model of Brettanomyces bruxellensis. It holds 16 reactions and 3 genes.

1. phosphatidylinositol 3-kinase (1-16:0, 2-16:1), vacuolar membrane, EC 2.7.1.137, 2.7.11.1
   1-phosphatidyl-1D-myo-inositol (1-16:0, 2-16:1) + ATP -> H+ + ADP + 1-phosphatidyl-1D-myo-inositol 3-phosphate (1-16:0, 2-16:1)  (vacuolar membrane)
   Genes: VPS15 [A0A3F2Y0Y2_DEKBR] and VPS34 [Dekkera_bruxellensis@Seq_1163]

2. PI 3-P 5-kinase (1-16:0, 2-16:1), vacuolar membrane, EC 2.7.1.150
   ATP + 1-phosphatidyl-1D-myo-inositol 3-phosphate (1-16:0, 2-16:1) -> H+ + ADP + 1-phosphatidyl-1D-myo-inositol 3,5-bisphosphate (1-16:0, 2-16:1)  (vacuolar membrane)
   Genes: FAB1 [Dekkera_bruxellensis@Seq_1427]

3. phosphatidylinositol 3-kinase (1-16:1, 2-16:1), vacuolar membrane, EC 2.7.1.137, 2.7.11.1
   ATP + 1-phosphatidyl-1D-myo-inositol (1-16:1, 2-16:1) -> H+ + ADP + 1-phosphatidyl-1D-myo-inositol 3-phosphate (1-16:1, 2-16:1)  (vacuolar membrane)
   Genes: VPS15 [A0A3F2Y0Y2_DEKBR] and VPS34 [Dekkera_bruxellensis@Seq_1163]

4. PI 3-P 5-kinase (1-16:1, 2-16:1), vacuolar membrane, EC 2.7.1.150
   ATP + 1-phosphatidyl-1D-myo-inositol 3-phosphate (1-16:1, 2-16:1) -> H+ + ADP + 1-phosphatidyl-1D-myo-inositol 3,5-bisphosphate (1-16:1, 2-16:1)  (vacuolar membrane)
   Genes: FAB1 [Dekkera_bruxellensis@Seq_1427]

5. phosphatidylinositol 3-kinase (1-18:0, 2-16:1), vacuolar membrane, EC 2.7.1.137, 2.7.11.1
   ATP + 1-phosphatidyl-1D-myo-inositol (1-18:0, 2-16:1) -> H+ + ADP + 1-phosphatidyl-1D-myo-inositol 3-phosphate (1-18:0, 2-16:1)  (vacuolar membrane)
   Genes: VPS15 [A0A3F2Y0Y2_DEKBR] and VPS34 [Dekkera_bruxellensis@Seq_1163]

6. PI 3-P 5-kinase (1-18:0, 2-16:1), vacuolar membrane, EC 2.7.1.150
   ATP + 1-phosphatidyl-1D-myo-inositol 3-phosphate (1-18:0, 2-16:1) -> H+ + ADP + 1-phosphatidyl-1D-myo-inositol 3,5-bisphosphate (1-18:0, 2-16:1)  (vacuolar membrane)
   Genes: FAB1 [Dekkera_bruxellensis@Seq_1427]

7. phosphatidylinositol 3-kinase (1-18:1, 2-16:1), vacuolar membrane, EC 2.7.1.137, 2.7.11.1
   ATP + 1-phosphatidyl-1D-myo-inositol (1-18:1, 2-16:1) -> H+ + ADP + 1-phosphatidyl-1D-myo-inositol 3-phosphate (1-18:1, 2-16:1)  (vacuolar membrane)
   Genes: VPS15 [A0A3F2Y0Y2_DEKBR] and VPS34 [Dekkera_bruxellensis@Seq_1163]

8. PI 3-P 5-kinase (1-18:1, 2-16:1), vacuolar membrane, EC 2.7.1.150
   ATP + 1-phosphatidyl-1D-myo-inositol 3-phosphate (1-18:1, 2-16:1) -> H+ + ADP + 1-phosphatidyl-1D-myo-inositol 3,5-bisphosphate (1-18:1, 2-16:1)  (vacuolar membrane)
   Genes: FAB1 [Dekkera_bruxellensis@Seq_1427]

9. phosphatidylinositol 3-kinase (1-16:0, 2-18:1), vacuolar membrane, EC 2.7.1.137, 2.7.11.1
   ATP + 1-phosphatidyl-1D-myo-inositol (1-16:0, 2-18:1) -> H+ + ADP + 1-phosphatidyl-1D-myo-inositol 3-phosphate (1-16:0, 2-18:1)  (vacuolar membrane)
   Genes: VPS15 [A0A3F2Y0Y2_DEKBR] and VPS34 [Dekkera_bruxellensis@Seq_1163]

10. PI 3-P 5-kinase (1-16:0, 2-18:1), vacuolar membrane, EC 2.7.1.150
   ATP + 1-phosphatidyl-1D-myo-inositol 3-phosphate (1-16:0, 2-18:1) -> H+ + ADP + 1-phosphatidyl-1D-myo-inositol 3,5-bisphosphate (1-16:0, 2-18:1)  (vacuolar membrane)
   Genes: FAB1 [Dekkera_bruxellensis@Seq_1427]

11. phosphatidylinositol 3-kinase (1-16:1, 2-18:1), vacuolar membrane, EC 2.7.1.137, 2.7.11.1
   ATP + 1-phosphatidyl-1D-myo-inositol (1-16:1, 2-18:1) -> H+ + ADP + 1-phosphatidyl-1D-myo-inositol 3-phosphate (1-16:1, 2-18:1)  (vacuolar membrane)
   Genes: VPS15 [A0A3F2Y0Y2_DEKBR] and VPS34 [Dekkera_bruxellensis@Seq_1163]

12. PI 3-P 5-kinase (1-16:1, 2-18:1), vacuolar membrane, EC 2.7.1.150
   ATP + 1-phosphatidyl-1D-myo-inositol 3-phosphate (1-16:1, 2-18:1) -> H+ + ADP + 1-phosphatidyl-1D-myo-inositol 3,5-bisphosphate (1-16:1, 2-18:1)  (vacuolar membrane)
   Genes: FAB1 [Dekkera_bruxellensis@Seq_1427]

13. phosphatidylinositol 3-kinase (1-18:0, 2-18:1), vacuolar membrane, EC 2.7.1.137, 2.7.11.1
   ATP + 1-phosphatidyl-1D-myo-inositol (1-18:0, 2-18:1) -> H+ + ADP + 1-phosphatidyl-1D-myo-inositol 3-phosphate (1-18:0, 2-18:1)  (vacuolar membrane)
   Genes: VPS15 [A0A3F2Y0Y2_DEKBR] and VPS34 [Dekkera_bruxellensis@Seq_1163]

14. PI 3-P 5-kinase (1-18:0, 2-18:1), vacuolar membrane, EC 2.7.1.150
   ATP + 1-phosphatidyl-1D-myo-inositol 3-phosphate (1-18:0, 2-18:1) -> H+ + ADP + 1-phosphatidyl-1D-myo-inositol 3,5-bisphosphate (1-18:0, 2-18:1)  (vacuolar membrane)
   Genes: FAB1 [Dekkera_bruxellensis@Seq_1427]

15. phosphatidylinositol 3-kinase (1-18:1, 2-18:1), vacuolar membrane, EC 2.7.1.137, 2.7.11.1
   ATP + 1-phosphatidyl-1D-myo-inositol (1-18:1, 2-18:1) -> H+ + ADP + 1-phosphatidyl-1D-myo-inositol 3-phosphate (1-18:1, 2-18:1)  (vacuolar membrane)
   Genes: VPS15 [A0A3F2Y0Y2_DEKBR] and VPS34 [Dekkera_bruxellensis@Seq_1163]

16. PI 3-P 5-kinase (1-18:1, 2-18:1), vacuolar membrane, EC 2.7.1.150
   ATP + 1-phosphatidyl-1D-myo-inositol 3-phosphate (1-18:1, 2-18:1) -> H+ + ADP + 1-phosphatidyl-1D-myo-inositol 3,5-bisphosphate (1-18:1, 2-18:1)  (vacuolar membrane)
   Genes: FAB1 [Dekkera_bruxellensis@Seq_1427]